# RNA processing > organelle machinery > ribonuclease activities > polynucleotide phosphorylase (PNP)

Organism: Brachypodium distachyon
Source: MapMan bin assignment (PLAZA 5.0)

Genes assigned to this bin (2):
- LOC100824934 (probable polyribonucleotide nucleotidyltransferase 1, chloroplastic)
- LOC100830539 (polyribonucleotide nucleotidyltransferase 2, mitochondrial)

Identifier: 16.11.1.1
Parent bin: RNA processing > organelle machinery > ribonuclease activities
